Organism: Zea mays
Source: MapMan bin assignment (MapMan store resource 537)

Genes assigned to this bin (1):
- LOC100275546 (plastid transcriptionally active chromosome 12-like protein)

MapMan bin: RNA biosynthesis > organelle machinery > RNA polymerase activities > plastid-encoded RNA polymerase (PEP) complex > essential co-factor components > component PAP5/TAC12
Identifier: 15.6.1.2.2.5
Parent bin: RNA biosynthesis > organelle machinery > RNA polymerase activities > plastid-encoded RNA polymerase (PEP) complex > essential co-factor components
